Organism: Aquamicrobium defluvii. Proteins placed by automatic annotation (unreviewed entries).

Sub-pathway: 7,8-dihydroneopterin triphosphate from GTP
Step 1 of 1: GTP cyclohydrolase I (EC 3.5.4.16). Genes: folE (DES43_13314, A0A011U742)
  GTP + H2O = 7,8-dihydroneopterin 3'-triphosphate + formate + H(+) [RHEA:17473]

Pathway: 7,8-dihydroneopterin triphosphate biosynthesis (cofactor biosynthesis) in Aquamicrobium defluvii.
